Pyridoxal 5'-phosphate biosynthesis

Organism: Asparagus officinalis
Source: Plant Reactome R-AOF-1119594; GO: pyridoxal 5'-phosphate biosynthetic process (GO:0042823)

Inferred computationally, by protein orthology, from the curated rice pathway; names of forms and residue numbers follow that pathway's proteins.

Parent pathway: Cofactor biosyntheses

Steps (the source gives no order):

Step 1: 1-deoxy-D-xylulose-5-phosphate synthase
Inputs: D-glyceraldehyde-3-phosphate + PYR
Outputs: 1-deoxy-D-xylulose 5-phosphate + CO2
Takes place in: cytosol
Enzyme or catalyst: 1-deoxy-D-xylulose-5-phosphate synthase, 1-deoxy-D-xylulose-5-phosphate synthase activity (EC 2.2.1.7)
Where:
  D-glyceraldehyde-3-phosphate = glyceraldehyde 3-phosphate
  PYR = pyruvate
  1-deoxy-D-xylulose-5-phosphate synthase = any of A4U43_C07F13860, A4U43_C01F23840
Leads on, in another pathway, to: 2-C-methyl-D-erythritol-4-phosphate+NADP+->1-deoxy-D-xylulose 5-phosphate+NADPH (in Methylerythritol phosphate pathway)

Step 2: pyridoxal 5'-phosphate synthase
Inputs: PDXP + O2
Outputs: H2O2 + PXLP
Takes place in: cytosol
Enzyme or catalyst: pyridoxal 5'-phosphate synthase, pyridoxamine phosphate oxidase activity (EC 1.4.3.5)
Where:
  PDXP = pyridoxine 5'-phosphate
  PXLP = pyridoxal 5'-phosphate(2-)
  pyridoxal 5'-phosphate synthase = any of LOC109840381, LOC109833996

Participating genes (4): A4U43_C01F23840, A4U43_C07F13860, LOC109833996, LOC109840381